Organism: Caldicellulosiruptor kronotskyensis 2002. Proteins placed by automatic annotation (unreviewed entries).

Member. Genes: Calkro_1604 (E4SFD1)
  C-terminal L-cysteinyl-[HypE protein] + carbamoyl phosphate + ATP + H2O = C-terminal S-carboxamide-L-cysteinyl-[HypE protein] + AMP + phosphate + diphosphate + H(+) [RHEA:55636]

Pathway: [NiFe] hydrogenase maturation (protein modification) in Caldicellulosiruptor kronotskyensis 2002.
